A KEGG organism pathway
Organism: Apis cerana (Asiatic honeybee) (Eukaryotes > Animals > Insects > Hymenoptera)
Projected from a reference pathway through KEGG orthologs, so not all of it need apply to this organism.

Reaction sequence 1
1) 1-Phosphatidyl-D-myo-inositol => 1-Phosphatidyl-1D-myo-inositol 4-phosphate. ATP + 1-Phosphatidyl-D-myo-inositol <=> ADP + 1-Phosphatidyl-1D-myo-inositol 4-phosphate (R03361, EC 2.7.1.67). Catalysed by phosphatidylinositol 4-kinase A: Pi4KIIIalpha (108000943); phosphatidylinositol 4-kinase type 2: Pi4KIIalpha (108001126); phosphatidylinositol 4-kinase B: fwd (107995535).
2) 1-Phosphatidyl-1D-myo-inositol 4-phosphate => 1-Phosphatidyl-D-myo-inositol 4,5-bisphosphate. ATP + 1-Phosphatidyl-1D-myo-inositol 4-phosphate <=> ADP + 1-Phosphatidyl-D-myo-inositol 4,5-bisphosphate (R03469, EC 2.7.1.68). Catalysed by 1-phosphatidylinositol-4-phosphate 5-kinase: PIP5K59B (107993542).
3) 1-Phosphatidyl-D-myo-inositol 4,5-bisphosphate => D-myo-Inositol 1,4,5-trisphosphate. 1-Phosphatidyl-D-myo-inositol 4,5-bisphosphate + H2O <=> D-myo-Inositol 1,4,5-trisphosphate + 1,2-Diacyl-sn-glycerol (R03435, EC 3.1.4.11). Catalysed by phosphatidylinositol phospholipase C, gamma-1: sl (108004149); phosphatidylinositol phospholipase C, beta: Plc21C (108001978), 108002373, 107995208; phosphatidylinositol phospholipase C, epsilon: 107999048.
4) D-myo-Inositol 1,4,5-trisphosphate => 1D-myo-Inositol 1,3,4,5-tetrakisphosphate. ATP + D-myo-Inositol 1,4,5-trisphosphate <=> ADP + 1D-myo-Inositol 1,3,4,5-tetrakisphosphate (R03433, EC 2.7.1.127). Catalysed by 1D-myo-inositol-triphosphate 3-kinase: IP3K1 (108001749), 107995850.

Reaction sequence 2
1) 1D-myo-Inositol 1,3,4,5-tetrakisphosphate => 1D-myo-Inositol 1,3,4-trisphosphate. 1D-myo-Inositol 1,3,4,5-tetrakisphosphate + H2O <=> 1D-myo-Inositol 1,3,4-trisphosphate + Orthophosphate (R03430, EC 3.1.3.56). Catalysed by inositol polyphosphate 5-phosphatase INPP5A: 5PtaseI (107996608); inositol polyphosphate 5-phosphatase INPP5J/K: 108001097.
2) 1D-myo-Inositol 1,3,4-trisphosphate => D-myo-Inositol 3,4-bisphosphate. 1D-myo-Inositol 1,3,4-trisphosphate + H2O <=> D-myo-Inositol 3,4-bisphosphate + Orthophosphate (R03427, EC 3.1.3.57). Catalysed by inositol polyphosphate 1-phosphatase: Ipp (108002365).
3) D-myo-Inositol 3,4-bisphosphate => 1D-myo-Inositol 3-phosphate. D-myo-Inositol 3,4-bisphosphate + H2O <=> 1D-myo-Inositol 3-phosphate + Orthophosphate (R04372, EC 3.1.3.66). Catalysed by inositol polyphosphate-4-phosphatase: 107997456.
4) 1D-myo-Inositol 3-phosphate => myo-Inositol. 1D-myo-Inositol 3-phosphate + H2O <=> myo-Inositol + Orthophosphate (R01187, EC 3.1.3.25). Catalysed by myo-inositol-1(or 4)-monophosphatase: 107996237, 107996240, 107996241, 107994219.

Reaction sequence 3
1) 1D-myo-Inositol 1,3,4-trisphosphate => 1D-myo-Inositol 1,3,4,6-tetrakisphosphate. ATP + 1D-myo-Inositol 1,3,4-trisphosphate <=> ADP + 1D-myo-Inositol 1,3,4,6-tetrakisphosphate (R03429, EC 2.7.1.159). Catalysed by inositol-1,3,4-trisphosphate 5/6-kinase / inositol-tetrakisphosphate 1-kinase: 107994503.
2) 1D-myo-Inositol 1,3,4,6-tetrakisphosphate => 1D-myo-Inositol 1,3,4,5,6-pentakisphosphate. ATP + 1D-myo-Inositol 1,3,4,6-tetrakisphosphate <=> ADP + 1D-myo-Inositol 1,3,4,5,6-pentakisphosphate (R03478, EC 2.7.1.140). Catalysed by inositol-polyphosphate multikinase: Ipk2 (108002233).
3) 1D-myo-Inositol 1,3,4,5,6-pentakisphosphate => Phytic acid. Phytic acid + ADP <=> 1D-myo-Inositol 1,3,4,5,6-pentakisphosphate + ATP (R05202, EC 2.7.1.158). Catalysed by inositol-pentakisphosphate 2-kinase: Ipk1 (107999585).

Further reactions
1-Phosphatidyl-D-myo-inositol => Inositol 1-phosphate. 1-Phosphatidyl-D-myo-inositol + H2O <=> Inositol 1-phosphate + 1,2-Diacyl-sn-glycerol (R03332, EC 3.1.4.11). Catalysed by phosphatidylinositol phospholipase C, gamma-1: sl; phosphatidylinositol phospholipase C, beta: Plc21C, 108002373, 107995208; phosphatidylinositol phospholipase C, epsilon: 107999048.
Inositol 1-phosphate => myo-Inositol. Inositol 1-phosphate + H2O <=> myo-Inositol + Orthophosphate (R01185, EC 3.1.3.25). Catalysed by myo-inositol-1(or 4)-monophosphatase: 107996237, 107996240, 107996241, 107994219.
myo-Inositol <=> 2,4,6/3,5-Pentahydroxycyclohexanone. myo-Inositol + NAD+ <=> 2,4,6/3,5-Pentahydroxycyclohexanone + NADH + H+ (R01183, EC 1.1.1.18). Catalysed by myo-inositol 2-dehydrogenase / D-chiro-inositol 1-dehydrogenase: 107996440.
3-Oxopropanoate => Acetyl-CoA. 3-Oxopropanoate + CoA + NAD+ <=> Acetyl-CoA + CO2 + NADH + H+ (R00705, EC 1.2.1.18, 1.2.1.27). Catalysed by malonate-semialdehyde dehydrogenase (acetylating) / methylmalonate-semialdehyde dehydrogenase: 108004057.
3-Oxopropanoate => Acetyl-CoA. 3-Oxopropanoate + CoA + NADP+ <=> Acetyl-CoA + CO2 + NADPH + H+ (R00706, EC 1.2.1.18). Catalysed by malonate-semialdehyde dehydrogenase (acetylating) / methylmalonate-semialdehyde dehydrogenase: 108004057.
Glycerone phosphate => D-Glyceraldehyde 3-phosphate. D-Glyceraldehyde 3-phosphate <=> Glycerone phosphate (R01015, EC 5.3.1.1). Catalysed by triosephosphate isomerase (TIM): Tpi (108000338).
myo-Inositol => D-Glucuronate. myo-Inositol + Oxygen <=> D-Glucuronate + H2O (R01184, EC 1.13.99.1). Catalysed by inositol oxygenase: Miox (107992473).
myo-Inositol => 1-Phosphatidyl-D-myo-inositol. CDP-diacylglycerol + myo-Inositol <=> CMP + 1-Phosphatidyl-D-myo-inositol (R01802, EC 2.7.8.11). Catalysed by CDP-diacylglycerol--inositol 3-phosphatidyltransferase: Pis (107994903).
1-Phosphatidyl-D-myo-inositol => 1-Phosphatidyl-1D-myo-inositol 3-phosphate. ATP + 1-Phosphatidyl-D-myo-inositol <=> ADP + 1-Phosphatidyl-1D-myo-inositol 3-phosphate (R03362, EC 2.7.1.137, 2.7.1.154). Catalysed by phosphatidylinositol 3-kinase: Pi3K59F (108001460); phosphatidylinositol-4-phosphate 3-kinase: Pi3K68D (107994957).
1-Phosphatidyl-1D-myo-inositol 3-phosphate => 1-Phosphatidyl-D-myo-inositol. 1-Phosphatidyl-1D-myo-inositol 3-phosphate + H2O <=> 1-Phosphatidyl-D-myo-inositol + Orthophosphate (R03363, EC 3.1.3.67). Catalysed by phosphatidylinositol-3,4,5-trisphosphate 3-phosphatase and dual-specificity protein phosphatase PTEN: Pten (107998634).
Phosphatidylinositol-3,4,5-trisphosphate => 1-Phosphatidyl-D-myo-inositol 4,5-bisphosphate. Phosphatidylinositol-3,4,5-trisphosphate + H2O <=> 1-Phosphatidyl-D-myo-inositol 4,5-bisphosphate + Orthophosphate (R04513, EC 3.1.3.67). Catalysed by phosphatidylinositol-3,4,5-trisphosphate 3-phosphatase and dual-specificity protein phosphatase PTEN: Pten.
1-Phosphatidyl-D-myo-inositol 4,5-bisphosphate => 1-Phosphatidyl-1D-myo-inositol 4-phosphate. 1-Phosphatidyl-D-myo-inositol 4,5-bisphosphate + H2O <=> 1-Phosphatidyl-1D-myo-inositol 4-phosphate + Orthophosphate (R04404, EC 3.1.3.36). Catalysed by inositol polyphosphate 5-phosphatase INPP5B/F: Ocrl (107995520); inositol polyphosphate 5-phosphatase INPP5E: INPP5E (108000129); synaptojanin: Synj (108003655).
1-Phosphatidyl-1D-myo-inositol 4-phosphate => 1-Phosphatidyl-1D-myo-inositol 3,4-bisphosphate. ATP + 1-Phosphatidyl-1D-myo-inositol 4-phosphate <=> ADP + 1-Phosphatidyl-1D-myo-inositol 3,4-bisphosphate (R05795, EC 2.7.1.154). Catalysed by phosphatidylinositol-4-phosphate 3-kinase: Pi3K68D.
1-Phosphatidyl-1D-myo-inositol 3,4-bisphosphate => 1-Phosphatidyl-1D-myo-inositol 3-phosphate. 1-Phosphatidyl-1D-myo-inositol 3,4-bisphosphate + H2O <=> 1-Phosphatidyl-1D-myo-inositol 3-phosphate + Orthophosphate (R07299, EC 3.1.3.66). Catalysed by inositol polyphosphate-4-phosphatase: 107997456.
1-Phosphatidyl-1D-myo-inositol 3-phosphate => 1-Phosphatidyl-1D-myo-inositol 3,5-bisphosphate. ATP + 1-Phosphatidyl-1D-myo-inositol 3-phosphate <=> ADP + 1-Phosphatidyl-1D-myo-inositol 3,5-bisphosphate (R05802, EC 2.7.1.150). Catalysed by 1-phosphatidylinositol-3-phosphate 5-kinase: fab1 (107999026).
1-Phosphatidyl-1D-myo-inositol 3,5-bisphosphate => 1-Phosphatidyl-1D-myo-inositol 5-phosphate. 1-Phosphatidyl-1D-myo-inositol 3,5-bisphosphate + H2O <=> 1-Phosphatidyl-1D-myo-inositol 5-phosphate + Orthophosphate (R10928, EC 3.1.3.95). Catalysed by myotubularin-related protein 1/2: 108002683, mtm (107997126); myotubularin-related protein 3/4: 108004156; myotubularin-related protein 6/7/8: Mtmr6 (107997137); myotubularin-related protein 14: EDTP (108002493).
1-Phosphatidyl-1D-myo-inositol 5-phosphate => 1-Phosphatidyl-D-myo-inositol 4,5-bisphosphate. ATP + 1-Phosphatidyl-1D-myo-inositol 5-phosphate <=> ADP + 1-Phosphatidyl-D-myo-inositol 4,5-bisphosphate (R05803, EC 2.7.1.149). Catalysed by 1-phosphatidylinositol-5-phosphate 4-kinase: PIP4K (107998750).
1-Phosphatidyl-D-myo-inositol 4,5-bisphosphate => Phosphatidylinositol-3,4,5-trisphosphate. ATP + 1-Phosphatidyl-D-myo-inositol 4,5-bisphosphate <=> ADP + Phosphatidylinositol-3,4,5-trisphosphate (R04545, EC 2.7.1.153). Catalysed by phosphatidylinositol-4,5-bisphosphate 3-kinase catalytic subunit alpha/beta/delta: Pi3K92E (107995362).
Phosphatidylinositol-3,4,5-trisphosphate => 1-Phosphatidyl-1D-myo-inositol 3,4-bisphosphate. Phosphatidylinositol-3,4,5-trisphosphate + H2O <=> 1-Phosphatidyl-1D-myo-inositol 3,4-bisphosphate + Orthophosphate (R09827, EC 3.1.3.36). Catalysed by inositol polyphosphate 5-phosphatase INPP5B/F: Ocrl; inositol polyphosphate 5-phosphatase INPP5E: INPP5E; synaptojanin: Synj.
1-Phosphatidyl-1D-myo-inositol 3,5-bisphosphate => 1-Phosphatidyl-1D-myo-inositol 3-phosphate. 1-Phosphatidyl-1D-myo-inositol 3,5-bisphosphate + H2O <=> 1-Phosphatidyl-1D-myo-inositol 3-phosphate + Orthophosphate (R12124, EC 3.1.3.-). Catalysed by phosphatidylinositol 3,5-bisphosphate 5-phosphatase: FIG4 (108000821).
1-Phosphatidyl-1D-myo-inositol 4-phosphate => 1-Phosphatidyl-D-myo-inositol. 1-Phosphatidyl-1D-myo-inositol 4-phosphate + H2O <=> 1-Phosphatidyl-D-myo-inositol + Orthophosphate (R11680, EC 3.1.3.-). Catalysed by phosphatidylinositol 4-phosphatase: Sac1 (107993983); phosphatidylinositol 4-phosphatase: sp3 (107997993).
D-myo-Inositol 1,4,5-trisphosphate => 1D-myo-Inositol 1,4-bisphosphate. D-myo-Inositol 1,4,5-trisphosphate + H2O <=> 1D-myo-Inositol 1,4-bisphosphate + Orthophosphate (R03394, EC 3.1.3.56). Catalysed by inositol polyphosphate 5-phosphatase INPP5A: 5PtaseI; inositol polyphosphate 5-phosphatase INPP5J/K: 108001097.
1D-myo-Inositol 1,4-bisphosphate => myo-Inositol 4-phosphate. 1D-myo-Inositol 1,4-bisphosphate + H2O <=> myo-Inositol 4-phosphate + Orthophosphate (R03393, EC 3.1.3.57). Catalysed by inositol polyphosphate 1-phosphatase: Ipp.
myo-Inositol 4-phosphate => myo-Inositol. myo-Inositol 4-phosphate + H2O <=> myo-Inositol + Orthophosphate (R01186, EC 3.1.3.25). Catalysed by myo-inositol-1(or 4)-monophosphatase: 107996237, 107996240, 107996241, 107994219.
D-myo-Inositol 1,4,5-trisphosphate => 1D-myo-Inositol 1,4,5,6-tetrakisphosphate. ATP + D-myo-Inositol 1,4,5-trisphosphate <=> ADP + 1D-myo-Inositol 1,4,5,6-tetrakisphosphate (R05800, EC 2.7.1.151). Catalysed by inositol-polyphosphate multikinase: Ipk2.
1D-myo-Inositol 1,4,5,6-tetrakisphosphate => 1D-myo-Inositol 1,3,4,5,6-pentakisphosphate. ATP + 1D-myo-Inositol 1,4,5,6-tetrakisphosphate <=> ADP + 1D-myo-Inositol 1,3,4,5,6-pentakisphosphate (R05801, EC 2.7.1.151). Catalysed by inositol-polyphosphate multikinase: Ipk2.
1D-myo-Inositol 1,3,4,5-tetrakisphosphate => D-myo-Inositol 1,4,5-trisphosphate. 1D-myo-Inositol 1,3,4,5-tetrakisphosphate + H2O <=> D-myo-Inositol 1,4,5-trisphosphate + Orthophosphate (R03434, EC 3.1.3.62). Catalysed by multiple inositol-polyphosphate phosphatase / 2,3-bisphosphoglycerate 3-phosphatase: 107993843, 108004425, 107996991, 108000632, 108000687.
1D-myo-Inositol 1,3,4-trisphosphate => 1D-myo-Inositol 1,3,4,5-tetrakisphosphate. ATP + 1D-myo-Inositol 1,3,4-trisphosphate <=> ADP + 1D-myo-Inositol 1,3,4,5-tetrakisphosphate (R03428, EC 2.7.1.159). Catalysed by inositol-1,3,4-trisphosphate 5/6-kinase / inositol-tetrakisphosphate 1-kinase: 107994503.
1D-myo-Inositol 3,4,5,6-tetrakisphosphate <=> 1D-myo-Inositol 1,3,4,5,6-pentakisphosphate. ATP + 1D-myo-Inositol 3,4,5,6-tetrakisphosphate <=> ADP + 1D-myo-Inositol 1,3,4,5,6-pentakisphosphate (R03479, EC 2.7.1.134). Catalysed by inositol-1,3,4-trisphosphate 5/6-kinase / inositol-tetrakisphosphate 1-kinase: 107994503.
D-Glucose 6-phosphate <=> 1D-myo-Inositol 3-phosphate (R07324, EC 5.5.1.4). Catalysed by myo-inositol-1-phosphate synthase: Inos (108003032).
1D-chiro-Inositol <=> 1-Keto-D-chiro-inositol. 1D-chiro-Inositol + NAD+ <=> 1-Keto-D-chiro-inositol + NADH + H+ (R09951, EC 1.1.1.369). Catalysed by myo-inositol 2-dehydrogenase / D-chiro-inositol 1-dehydrogenase: 107996440.

This pathway is Inositol phosphate metabolism - Apis cerana (Asiatic honeybee).
KEGG pathway acer00562
Class: Metabolism > Carbohydrate metabolism

Modules complete in this genome
Inositol phosphate metabolism, PI=> PIP2 => Ins(1,4,5)P3 => Ins(1,3,4,5)P4 (M00130)
Inositol phosphate metabolism, Ins(1,3,4,5)P4 => Ins(1,3,4)P3 => myo-inositol (M00131)
Inositol phosphate metabolism, Ins(1,3,4)P3 => phytate (M00132)
